MapMan bin: Redox homeostasis > glutathione-based redox regulation > glutathione biosynthesis > glutathione synthetase (GS)
Species: Marchantia polymorpha
Database: MapMan bin assignment (PLAZA 5.0)
Identifier: 10.3.1.2
Parent bin: Redox homeostasis > glutathione-based redox regulation > glutathione biosynthesis

Genes assigned to this bin (1):
- Mapoly0002s0041
